MapMan bin: Phytohormone action > gibberellin > biosynthesis > ent-kaurene oxidase
Species: Avicennia marina
Database: MapMan bin assignment (PLAZA 5.0)
Identifier: 11.6.1.3
Parent bin: Phytohormone action > gibberellin > biosynthesis

Genes assigned to this bin (3):
- MSTRG.17093
- MSTRG.20644
- MSTRG.4973
